Organism: Paenibacillus endophyticus. Proteins placed by automatic annotation (unreviewed entries).

Sub-pathway: AMP from IMP
Step 1 of 2: adenylosuccinate synthase (EC 6.3.4.4). Genes: purA (FHS16_000830, A0A7W5C402), purA (FHS16_002938, A0A7W5C842)
  IMP + L-aspartate + GTP = N(6)-(1,2-dicarboxyethyl)-AMP + GDP + phosphate + 2 H(+) [RHEA:15753]
Step 2 of 2: adenylosuccinate lyase (EC 4.3.2.2). Genes: FHS16_003766 (A0A7W5C9L6)
  (2S)-2-[5-amino-1-(5-phospho-beta-D-ribosyl)imidazole-4-carboxamido]succinate = 5-amino-1-(5-phospho-beta-D-ribosyl)imidazole-4-carboxamide + fumarate [RHEA:23920]
  N(6)-(1,2-dicarboxyethyl)-AMP = fumarate + AMP [RHEA:16853]

Pathway: AMP biosynthesis via de novo pathway (purine metabolism) in Paenibacillus endophyticus.
